Organism: Spirodela polyrhiza
Source: MapMan bin assignment (PLAZA 5.0)

Genes assigned to this bin (10):
Spipo0G0062500, Spipo11G0019600, Spipo22G0035500, Spipo2G0090800, Spipo3G0007100, Spipo3G0007300, Spipo3G0103200, Spipo5G0037200, Spipo5G0047600, Spipo8G0070200

MapMan bin: Protein modification > phosphorylation > TKL protein kinase superfamily > protein kinase (CrlRLK1)
Identifier: 18.4.1.16
Parent bin: Protein modification > phosphorylation > TKL protein kinase superfamily
